Pathway: Base excision repair - Flaviramulus sp. BrNp1-15
KEGG pathway sabu03410
Organism: Flaviramulus sp. BrNp1-15 (Prokaryotes > Bacteria > Bacteroidota > Flaviramulus)
Derived from the reference map by orthology, which does not show that the pathway is active here.
Class: Genetic Information Processing > Replication and repair

Genes
* MBM09_10235: endonuclease III [K10773; EC 3.2.2.-, 4.2.99.18]
* MBM09_10570: uracil-DNA glycosylase [K03648; EC 3.2.2.27]
* mutY (MBM09_03155): A/G-specific adenine glycosylase [K03575; EC 3.2.2.31]
* MBM09_03300: DNA-3-methyladenine glycosylase I [K01246; EC 3.2.2.20]
* MBM09_03125: exodeoxyribonuclease III [K01142; EC 3.1.11.2]
* polA (MBM09_00370): DNA polymerase I [K02335; EC 2.7.7.7]
* recJ (MBM09_01360): single-stranded-DNA-specific exonuclease RecJ [K07462; EC 3.1.-.-]
* ligA (MBM09_06455): NAD-dependent DNA ligase LigA [K01972; EC 6.5.1.2]
